O-Antigen repeat unit biosynthesis - Enterobacter hormaechei subsp. hormaechei
KEGG pathway eclz00542
Organism: Enterobacter hormaechei subsp. hormaechei (Prokaryotes > Bacteria > Enterobacteria > Enterobacter)
Projected from a reference pathway through KEGG orthologs, so not all of it need apply to this organism.
Class: Metabolism > Glycan biosynthesis and metabolism

O-antigen is a repetitive glycan polymer synthesized as the most variable part in the lipopolysaccharide (LPS) biosynthesis (map00541). Structural diversity of O-antigen repeat units results from genetic diversity as summarized here for completely sequenced Escherichia coli genomes, many of which are for pathogenic strains.

[Genes]
* LI64_00900: UDP-phosphate N-acetylglucosaminyl 1-phosphate transferase [K02851; EC 2.7.8.33, 2.7.8.35]
